Organism: Natrononativus amylolyticus CGA73, genome GCF_024362525.1 (Euryarchaeota); 5 of 24 orthologous groups of one pathway present.

- CysG, Uroporphyrinogen-III C-methyltransferase (COG0007; EC 2.1.1.107): NMQ11_RS15225 (WP_255169300.1, 264 aa)
- CobB, Cobyrinic acid a,c-diamide synthase (COG1797; EC 6.3.5.9;EC6.3.5.11): NMQ11_RS17960 (WP_255171068.1, 452 aa)
- PduO, Cob(II)alamin adenosyltransferase (COG2096; EC 2.5.1.17): NMQ11_RS08515 (WP_255167192.1, 177 aa)
- CobQ, Cobyric acid synthase (COG1492; EC 6.3.5.10): NMQ11_RS19020 (WP_255171703.1, 539 aa)
- SirB, Sirohydrochlorin ferrochelatase (COG2138; EC 4.99.1.3): NMQ11_RS02010 (WP_255169717.1, 291 aa)
Not found in this genome: CobF (COG2243), CobJ (COG1010), CobM (COG2875), CobK (COG2099), CobL (COG2241), CobL (COG2242), CobH (COG2082), CobN (COG1429), CobT2 (COG4547), BtuR (COG2109), CbiB (COG1270), CobY (COG2266), CobU (COG2087), CobS (COG0368), CbiK (COG4822), CbiG (COG2073), CbiD (COG1903), CobT (COG2038), CbiZ (COG1865)

Pathway or system: Cobalamine/B12 biosynthesis.
